KLRD1: predicted functional interactions
Reactome functional interaction network. Organism: Homo sapiens.

- KLRD1 has a predicted functional interaction (classifier score) with CD247 (0.90), IL18RAP (0.88), KIR2DL4 (0.88), KLRB1 (0.88).